# Predicted complex PTRH1-RCN1
Organism: Homo sapiens
Complex Portal accession: CPX-22136

Components:
1. RCN1 (Reticulocalbin-1, UniProt Q15293)
2. PTRH1 (Peptidyl-tRNA hydrolase, UniProt Q86Y79)

hu.MAP: huMAP3_03634.1
Evidence: machine learning method evidence used in automatic assertion (ECO:0008004)